One subsystem of Path2Models BMID000000141820, a genome-scale metabolic model of Azospirillum sp. (strain B510): 1 reaction and 5 genes.
The model assigns no subsystems; reactions are grouped by the KEGG pathway of their KEGG reaction, so a group may be only a fragment of its pathway. Arrows are two-way because the pipeline did not curate directions.

1. sedoheptulose-7-phosphate:D-glyceraldehyde-3-phosphate glycolaldehydetransferase, EC 2.2.1.-, 2.2.1.1
   sedoheptulose 7-phosphate(2-) + 1-deoxy-1-imino-D-erythrose 4-phosphate <-> 3-amino-3-deoxy-D-fructose 6-phosphate + D-ribose 5-phosphate  (intracellular)
   Genes: AZL_009720 or AZL_a04640 or AZL_a04650 or AZL_f00450 or AZL_f00460
   KEGG R06590

Subsystem: Biosynthesis of ansamycins